AMP biosynthesis via salvage pathway in Paenibacillus nanensis

Class: Purine metabolism. Proteins placed by automatic annotation (unreviewed entries).

Sub-pathway: AMP from ADP
Step 1 of 1: adenylate kinase (EC 2.7.4.3). Genes: adk (D3P08_24630, A0A3A1ULS2)
  AMP + ATP = 2 ADP [RHEA:12973]

Sub-pathway: AMP from adenine
Step 1 of 1: adenine phosphoribosyltransferase (EC 2.4.2.7). Genes: apt (D3P08_20070, A0A3A1UW72)
  AMP + diphosphate = 5-phospho-alpha-D-ribose 1-diphosphate + adenine [RHEA:16609]
